Calcium signaling pathway - Sciurus carolinensis (gray squirrel)
KEGG pathway ncar04020
Organism: Sciurus carolinensis (gray squirrel) (Eukaryotes > Animals > Mammals > Rodents)
Derived from the reference map by orthology, which does not show that the pathway is active here.
Class: Environmental Information Processing > Signal transduction

Ca2+ that enters the cell from the outside is a principal source of signal Ca2+. Entry of Ca2+ is driven by the presence of a large electrochemical gradient across the plasma membrane. Cells use this external source of signal Ca2+ by activating various entry channels with widely different properties. The voltage-operated channels (VOCs) are found in excitable cells and generate the rapid Ca2+ fluxes that control fast cellular processes. There are many other Ca2+-entry channels, such as the receptor-operated channels (ROCs), for example the NMDA (N-methyl-D-aspartate) receptors (NMDARs) that respond to glutamate. There also are second-messenger-operated channels (SMOCs) and store-operated channels (SOCs). The other principal source of Ca2+ for signalling is the internal stores that are located primarily in the endoplasmic/sarcoplasmic reticulum (ER/SR), in which inositol-1,4,5-trisphosphate receptors (IP3Rs) or ryanodine receptors (RYRs) regulate the release of Ca2+. The principal activator of these channels is Ca2+ itself and this process of Ca2+-induced Ca2+ release is central to the mechanism of Ca2+ signalling. Various second messengers or modulators also control the release of Ca2+. IP3, which is generated by pathways using different isoforms of phospholipase C (PLCbeta, delta, epsilon, gamma and zeta), regulates the IP3Rs. Cyclic ADP-ribose (cADPR) releases Ca2+ via RYRs. Nicotinic acid adenine dinucleotide phosphate (NAADP) may activate a distinct Ca2+ release mechanism on separate acidic Ca2+ stores. Ca2+ release via the NAADP-sensitive mechanism may also feedback onto either RYRs or IP3Rs. cADPR and NAADP are generated by CD38. This enzyme might be sensitive to the cellular metabolism, as ATP and NADH inhibit it. The influx of Ca2+ from the environment or release from internal stores causes a very rapid and dramatic increase in cytoplasmic calcium concentration, which has been widely exploited for signal transduction. Some proteins, such as troponin C (TnC) involved in muscle contraction, directly bind to and sense Ca2+. However, in other cases Ca2+ is sensed through intermediate calcium sensors such as calmodulin (CALM).

[Interactions and regulation (reference wiring, genes placed by orthology)]
- Slc8a1/Slc8a2/Slc8a3 is linked to Sodium cation and Calcium cation (relation type not given).
- Calcium cation is linked to Plcd1/Plcd4/Plcd3 and Mcu (relation type not given).
- Plcd1/Plcd4/Plcd3 is linked to Itpr1/Itpr2/Itpr3 via D-myo-Inositol 1,4,5-trisphosphate.
- Plcd1/Plcd4/Plcd3 is linked to Prkca/Prkcb/Prkcg via Diacylglycerol.
- Itpr1/Itpr2/Itpr3 is linked to Calcium cation (relation type not given).
- Prkca/Prkcb/Prkcg is linked to Calcium cation (relation type not given).
- Chrm1 group (Chrm1, Chrm3, Chrm5, Adrb1, Adrb2, Adrb3, Drd1, Hrh2, Htr4, Htr5a, Htr6, Htr7, Adora2a, Adora2b, Drd5, 124978891 [HTR5]) activates Gnas/Gnal/124978161 [GNAS].
- Gnas/Gnal/124978161 [GNAS] activates Adcy1 group (Adcy1, Adcy2, Adcy3, Adcy4, Adcy7, Adcy8, Adcy9).
- Adcy1 group is linked to Prkaca/Prkacb via 3',5'-Cyclic AMP.
- Prkaca/Prkacb inhibits Pln by phosphorylation.
- Pln inhibits Atp2a1/Atp2a3/Atp2a2.
- Atp2a1/Atp2a3/Atp2a2 is linked to Calcium cation (relation type not given).
- Atp2b4 group (Atp2b4, Atp2b2, Atp2b3, Atp2b1) is linked to Calcium cation (relation type not given).
- Stim1/Stim2 activates Orai1/Orai2/Orai3.
- Orai1/Orai2/Orai3 is linked to Calcium cation (relation type not given).
- Sln group (Sln, Mrln, Erln, 124984410 [MRLN]) inhibits Atp2a1/Atp2a3/Atp2a2.
- The complex of Vdac1/Vdac2/Vdac3 + Ppif + Slc25a6 group (Slc25a6, Slc25a5, Slc25a4, Slc25a31) is linked to Calcium cation (relation type not given).
- Tnnc1/Tnnc2 is linked to Calcium cation (relation type not given).
- Cacna1c group (Cacna1c, Cacna1d, Cacna1f, Cacna1s) is linked to Calcium cation (relation type not given).
- Cacna1c group activates Ryr1/Ryr2/Ryr3.
- Ryr1/Ryr2/Ryr3 is linked to Calcium cation (relation type not given).
- Cacna1a/Cacna1b/Cacna1e is linked to Calcium cation (relation type not given).
- Cacna1g/Cacna1h/Cacna1i is linked to Calcium cation (relation type not given).
- Chrna7 group (Chrna7, Grin1, Grin2a, Grin2b, Grin2c, Grin2d, Grin3a, Grin3b, P2rx1, P2rx2, P2rx3, P2rx4, P2rx5, P2rx6, P2rx7) is linked to Calcium cation (relation type not given).
- Hrc binds Trdn/124989192 [TRDN].
- Hrc binds Atp2a1/Atp2a3/Atp2a2.
- Phkg1 group (Phkg1, Phkb, Phka1, Phka2, 124970758 [PHKG]) binds Calml3 group (Calml3, Calm2, Calm3, Calml6, Calm1, Calml4, 124962006 [CALM], 124962112 [CALM]).
- Calml3 group activates Mylk3 group (Mylk3, Mylk2, Mylk4, Mylk), Pde1a/Pde1b/Pde1c and Adcy1/Adcy3/Adcy8.
- Calml3 group is linked to Calcium cation (relation type not given).
- Calml3 group binds Nos1/Nos2/Nos3.
- Ppp3cc group (Ppp3cc, Ppp3cb, Ppp3ca, Ppp3r1, Ppp3r2) binds Calml3 group.
- Ppp3cc group activates Nfatc1 group (Nfatc1, Nfatc2, Nfatc3, Nfatc4) and Tfeb by dephosphorylation.
- Camk1d group (Camk1d, Camk1g, Camk1, Camk2g, Camk2a, Camk2b, Camk2d, Camk4) binds Calml3 group.
- Egf group (Egf, Tgfa, Pdgfa, Pdgfb, Pdgfd, Pdgfc, Fgf1, Fgf3, Fgf4, Fgf16, Fgf22, Fgf7, Fgf6, Fgf20, Fgf17, Fgf9, Fgf8, Fgf10, Fgf18, Fgf5, Fgf19, Fgf21, Fgf23, Vegfa, Vegfb, Vegfd, Vegfc, Ngf, Hgf, Mst1, Gdnf) activates Egfr group (Egfr, Erbb2, Erbb3, Erbb4, Pdgfra, Fgfr1, Fgfr2, Fgfr3, Fgfr4, Flt1, Flt4, Kdr, Ntrk1, Ntrk2, Ntrk3, Met, Mst1r, Ret, 124986803 [PDGFRB]).
- Egfr group activates Plcg1/Plcg2.
- Plcg1/Plcg2 is linked to Itpr1/Itpr2/Itpr3 via D-myo-Inositol 1,4,5-trisphosphate.
- Plcg1/Plcg2 is linked to Prkca/Prkcb/Prkcg via Diacylglycerol.
- F2r group (F2r, Bdkrb1, Bdkrb2, Chrm1, Chrm2, Chrm3, Adra1a, Adra1b, Adra1d, Hrh1, Htr2c, Htr2b, Htr2a, Agtr1, Grpr, Cckar, Cckbr, Cxcr4, Ednra, Ednrb, Ntsr1, Tacr1, Tacr2, Tacr3, Avpr1a, Avpr1b, Oxtr, Lhcgr, Ptger1, Ptger3, Tbxa2r, Ptafr, Trhr, Ltb4r2, Cysltr1, Cysltr2, Grm1, Grm5, 124977210 [TRHR]) activates Gnaq group (Gnaq, Gna11, Gna14, Gna15).
- Gnaq group activates Plcb3 group (Plcb3, Plcb4, Plcb1, Plcb2).
- Plcb3 group is linked to Itpr1/Itpr2/Itpr3 via D-myo-Inositol 1,4,5-trisphosphate.
- Plcb3 group is linked to Prkca/Prkcb/Prkcg via Diacylglycerol.
- 124974743 [IGH] activates Plcg1/Plcg2.
- Plce1 is linked to Itpr1/Itpr2/Itpr3 via D-myo-Inositol 1,4,5-trisphosphate.
- Plce1 is linked to Prkca/Prkcb/Prkcg via Diacylglycerol.
- Plce1 is linked to 3',5'-Cyclic AMP (relation type not given).
- Plcz1 is linked to Itpr1/Itpr2/Itpr3 via D-myo-Inositol 1,4,5-trisphosphate.
- Plcz1 is linked to Prkca/Prkcb/Prkcg via Diacylglycerol.
- Casq1/Casq2 binds the complex of Trdn/124989192 [TRDN] + Asph + Ryr1/Ryr2/Ryr3.
- Ptk2b is linked to Calcium cation (relation type not given).
- Cd38 is linked to Ryr1/Ryr2/Ryr3 via Cyclic ADP-ribose.
- Cd38 is linked to ATP and NADH (relation type not given).
- Cd38 is linked to Tpcn1/Tpcn2 via Nicotinic acid adenine dinucleotide phosphate.
- Tpcn1/Tpcn2 is linked to Calcium cation (relation type not given).
- Sphk2/Sphk1 is linked to Sphingosine 1-phosphate (relation type not given).
- 1-Phosphatidyl-1D-myo-inositol 3,5-bisphosphate is linked to Tpcn1/Tpcn2 and Mcoln1/Mcoln2/Mcoln3 (relation type not given).
- Mcoln1/Mcoln2/Mcoln3 is linked to Calcium cation (relation type not given).
- Itpkb/Itpkc/Itpka is linked to Calcium cation (relation type not given).

[Genes]
- Fgf19 (124958169): fibroblast growth factor 19 [K22603]
- Fgf3 (124958424): fibroblast growth factor [K04358]
- Ngf (124958523): beta-nerve growth factor [K02582]
- Grm5 (124958602): metabotropic glutamate receptor 5 [K04604]
- Chrm1 (124958827): muscarinic acetylcholine receptor M1 [K04129]
- Cckbr (124959782): cholecystokinin B receptor [K04195]
- Plcb3 (124959812): 1-phosphatidylinositol 4,5-bisphosphate phosphodiesterase beta-3 isoform X1 [K05858; EC 3.1.4.11]
- Stim1 (124960085): stromal interaction molecule 1 [K16059]
- Sln (124960174): sarcolipin [K22642]
- P2rx3 (124960197): P2X purinoceptor 3 [K05217]
- Tpcn2 (124960317): two pore calcium channel protein 2 [K14077]
- Vegfb (124960505): vascular endothelial growth factor B [K16858]
- Pdgfd (124960701): platelet derived growth factor C/D [K05450]
- Fgf4 (124960728): fibroblast growth factor [K04358]
- Avpr1b (124961413): arginine vasopressin receptor 1B [K04227]
- Itpkb (124961559): inositol-trisphosphate 3-kinase B-like [K00911; EC 2.7.1.127]
- Cacna1e (124961627): voltage-dependent calcium channel R type alpha-1E [K04852]
- Cacna1s (124961645): voltage-dependent calcium channel L type alpha-1S [K04857]
- Camk1d (124961680): calcium/calmodulin-dependent protein kinase type 1D isoform X1 [K08794; EC 2.7.11.17]
- Ryr2 (124961919): ryanodine receptor 2 [K04962]
- Camk1g (124961928): calcium/calmodulin-dependent protein kinase type 1G [K08794; EC 2.7.11.17]
- 124962006: calmodulin-like [K02183]
- Chrm3 (124962023): muscarinic acetylcholine receptor M3 [K04131]
- 124962112: calmodulin-A-like [K02183]
- Calml3 (124962222): calmodulin-like protein 3 [K02183]
- Atp2b4 (124962398): plasma membrane calcium-transporting ATPase 4 isoform X1 [K05850; EC 7.2.2.10]
- Tgfa (124962678): transforming growth factor, alpha [K08774]
- Tacr1 (124962702): tachykinin receptor 1 [K04222]
- Adcy3 (124962927): adenylate cyclase type 3 isoform X1 [K08043; EC 4.6.1.1]
- Calm2 (124963056): calmodulin-1 [K02183]
- Slc8a1 (124963285): solute carrier family 8 (sodium/calcium exchanger) [K05849]
- Ppp3r1 (124963548): calcineurin subunit B type 1 [K06268]
- Lhcgr (124963615): lutropin-choriogonadotropic hormone receptor [K04248]
- Grin3a (124963937): glutamate receptor ionotropic, NMDA 3A [K05213]
- Ppp3r2 (124963939): calcineurin subunit B type 2 [K06268]
- Ntrk2 (124964245): BDNF/NT-3 growth factors receptor isoform X1 [K04360; EC 2.7.10.1]
- Gnaq (124964255): guanine nucleotide-binding protein G(q) subunit alpha [K04634]
- Grin1 (124964369): glutamate receptor ionotropic, NMDA 1 [K05208]
- Gna14 (124964626): guanine nucleotide-binding protein subunit alpha-14 [K04636]
- Cacna1b (124964767): voltage-dependent calcium channel N type alpha-1B [K04849]
- Adcy8 (124965096): adenylate cyclase type 8 isoform X1 [K08048; EC 4.6.1.1]
- Ptafr (124965217): platelet-activating factor receptor [K04279]
- Nfatc1 (124965416): nuclear factor of activated T-cells, cytoplasmic 1 [K04446]
- Trhr (124965509): thyrotropin-releasing hormone receptor [K04282]
- Gnal (124965701): guanine nucleotide-binding protein G(olf) subunit alpha [K04633]
- Hrc (124966030): sarcoplasmic reticulum histidine-rich calcium-binding protein [K23450]
- Slc8a2 (124966297): solute carrier family 8 (sodium/calcium exchanger) [K05849]
- Itpkc (124966529): inositol-trisphosphate 3-kinase C-like isoform X1 [K00911; EC 2.7.1.127]
- Nfatc3 (124966545): nuclear factor of activated T-cells, cytoplasmic 3 [K17333]
- Plcg2 (124966613): 1-phosphatidylinositol 4,5-bisphosphate phosphodiesterase gamma-2 [K05859; EC 3.1.4.11]
- Fgf21 (124966645): fibroblast growth factor 21 [K22429]
- Sphk2 (124966668): sphingosine kinase 2 isoform X1 [K04718; EC 2.7.1.91]
- Phkb (124966699): phosphorylase kinase alpha/beta subunit [K07190]
- Mylk3 (124966787): myosin light chain kinase 3-like isoform X1 [K00907; EC 2.7.11.18]
- Ryr1 (124966810): ryanodine receptor 1 isoform X1 [K04961]
- Grin2d (124966828): glutamate receptor ionotropic, NMDA 2D [K05212]
- Adcy7 (124966834): adenylate cyclase type 7 isoform X1 [K08047; EC 4.6.1.1]
- Ptger3 (124966893): prostaglandin E receptor 3 [K04260]
- Calm3 (124967357): calmodulin-1 [K02183]
- Casq2 (124967399): calsequestrin 2 [K23445]
- Prkcg (124967611): protein kinase C gamma type [K19663; EC 2.7.11.13]
- Calml6 (124967948): calmodulin-like protein 6 [K02183]
- Cacna1d (124968359): voltage-dependent calcium channel L type alpha-1D [K04851]
- Tbxa2r (124968465): thromboxane A2 receptor [K04264]
- Gna11 (124968563): guanine nucleotide-binding protein subunit alpha-11 [K04635]
- Ptger1 (124968573): prostaglandin E receptor 1 [K04258]
- Mcoln1 (124968670): mucolipin 1 [K04992]
- Grin3b (124968675): glutamate receptor ionotropic, NMDA 3B [K05214]
- Gna15 (124968935): guanine nucleotide-binding protein subunit alpha-15 [K04637]
- Tnnc1 (124969118): troponin C, slow skeletal and cardiac muscles [K05865]
- Prkaca (124969119): cAMP-dependent protein kinase catalytic subunit alpha isoform X1 [K04345; EC 2.7.11.11]
- Cacna1a (124969155): voltage-dependent calcium channel P/Q type alpha-1A [K04344]
- Plcd1 (124969395): 1-phosphatidylinositol 4,5-bisphosphate phosphodiesterase delta-1 isoform X1 [K05857; EC 3.1.4.11]
- Orai2 (124969892): calcium release-activated calcium channel protein 2 [K16057]
- Atp2a1 (124969905): sarcoplasmic/endoplasmic reticulum calcium ATPase 1 [K05853; EC 7.2.2.10]
- Orai3 (124970056): calcium release-activated calcium channel protein 3 [K16058]
- Adcy9 (124970113): LOW QUALITY PROTEIN: adenylate cyclase type 9-like [K08049; EC 4.6.1.1]
- Prkcb (124970211): LOW QUALITY PROTEIN: protein kinase C beta type-like [K19662; EC 2.7.11.13]
- Phkg1 (124970212): phosphorylase b kinase gamma catalytic chain, skeletal muscle/heart isoform [K00871; EC 2.7.11.19]
- Cacna1h (124970247): voltage-dependent calcium channel T type alpha-1H [K04855]
- Pdgfa (124970285): platelet-derived growth factor subunit A [K04359]
- Chrm5 (124970388): muscarinic acetylcholine receptor M5 [K04133]
- Grin2a (124970656): glutamate receptor ionotropic, NMDA 2A [K05209]
- Ltb4r2 (124970711): leukotriene B4 receptor 2 [K04297]
- 124970758: phosphorylase b kinase gamma catalytic chain, liver/testis isoform isoform X1 [K00871; EC 2.7.11.19]
- Itpr1 (124970932): inositol 1,4,5-trisphosphate receptor type 1 isoform X1 [K04958]
- Atp2b2 (124970941): plasma membrane calcium-transporting ATPase 2 isoform X1 [K05850; EC 7.2.2.10]
- Camk1 (124971021): calcium/calmodulin-dependent protein kinase type 1 [K08794; EC 2.7.11.17]
- Hrh1 (124971064): histamine receptor H1 [K04149]
- Oxtr (124971102): oxytocin receptor [K04229]
- Grpr (124971320): gastrin-releasing peptide receptor [K04169]
- Atp2b3 (124971750): plasma membrane calcium-transporting ATPase 3 isoform X1 [K05850; EC 7.2.2.10]
- Cacna1f (124971751): voltage-dependent calcium channel L type alpha-1F [K04853]
- Phka1 (124971776): phosphorylase kinase alpha/beta subunit [K07190]
- Vegfd (124971938): vascular endothelial growth factor C/D [K05449]
- Adra1d (124972007): adrenergic receptor alpha-1D [K04137]
- Fgf16 (124972107): fibroblast growth factor [K04358]
- Tnnc2 (124972121): troponin C, skeletal muscle [K12042]
- Cysltr1 (124972163): cysteinyl leukotriene receptor 1 [K04322]
- Slc25a6 (124972172): solute carrier family 25 (mitochondrial adenine nucleotide translocator), member 4/5/6/31 [K05863]
- Phka2 (124972179): phosphorylase kinase alpha/beta subunit [K07190]
- Htr2c (124972402): 5-hydroxytryptamine receptor 2 [K04157]
- Slc25a5 (124972520): solute carrier family 25 (mitochondrial adenine nucleotide translocator), member 4/5/6/31 [K05863]
- Plcb4 (124972679): 1-phosphatidylinositol 4,5-bisphosphate phosphodiesterase beta-4 isoform X1 [K05858; EC 3.1.4.11]
- 124974743: uncharacterized protein LOC124974743 [K06856]
- Gnas (124975134): guanine nucleotide-binding protein G(s) subunit alpha isoforms XLas isoform X1 [K04632]
- Fgf22 (124975376): fibroblast growth factor [K04358]
- Ntrk3 (124975939): NT-3 growth factor receptor isoform X1 [K05101; EC 2.7.10.1]
- Fgf7 (124975960): fibroblast growth factor [K04358]
- Calm1 (124976085): calmodulin-1 [K02183]
- Ryr3 (124976404): ryanodine receptor 3 [K04963]
- Plcb1 (124976705): 1-phosphatidylinositol 4,5-bisphosphate phosphodiesterase beta-1 isoform X1 [K05858; EC 3.1.4.11]
- Nfatc4 (124976754): nuclear factor of activated T-cells, cytoplasmic 4 [K17334]
- Calml4 (124976834): LOW QUALITY PROTEIN: calmodulin-like protein 4 [K02183]
- Chrna7 (124976997): nicotinic acetylcholine receptor alpha-7 [K04809]
- Nfatc2 (124977074): nuclear factor of activated T-cells, cytoplasmic 2 [K17332]
- Plcg1 (124977089): 1-phosphatidylinositol 4,5-bisphosphate phosphodiesterase gamma-1 [K01116; EC 3.1.4.11]
- 124977210: thyrotropin-releasing hormone receptor [K04282]
- Itpka (124977305): inositol-trisphosphate 3-kinase A isoform X1 [K00911; EC 2.7.1.127]
- Bdkrb1 (124977428): bradykinin receptor B1 [K03915]
- Plcb2 (124977474): 1-phosphatidylinositol 4,5-bisphosphate phosphodiesterase beta-2 isoform X1 [K05858; EC 3.1.4.11]
- Slc8a3 (124977782): solute carrier family 8 (sodium/calcium exchanger) [K05849]
- Ntsr1 (124977930): neurotensin receptor 1 [K04211]
- 124978161: neuroendocrine secretory protein 55 [K04632]
- Bdkrb2 (124978184): bradykinin receptor B2 [K03916]
- Mylk2 (124978195): myosin light chain kinase 2, skeletal/cardiac muscle [K00907; EC 2.7.11.18]
- Adcy4 (124978229): LOW QUALITY PROTEIN: adenylate cyclase type 4-like [K08044; EC 4.6.1.1]
- Pde1a (124978816): calcium/calmodulin-dependent 3',5'-cyclic nucleotide phosphodiesterase 1A isoform X1 [K13755; EC 3.1.4.17]
- 124978891: 5-hydroxytryptamine receptor 5 [K04161]
- Erln (124978983): endoregulin [K26468]
- Plcd4 (124979007): 1-phosphatidylinositol 4,5-bisphosphate phosphodiesterase delta-4-like [K05857; EC 3.1.4.11]
- Prkca (124979014): protein kinase C alpha type isoform X1 [K02677; EC 2.7.11.13]
- P2rx5 (124979084): P2X purinoceptor 5 [K05219]
- P2rx1 (124979085): P2X purinoceptor 1 [K05215]
- Cacna1g (124979221): voltage-dependent calcium channel T type alpha-1G [K04854]
- Htr2b (124979674): 5-hydroxytryptamine receptor 2 [K04157]
- Nos2 (124979775): nitric oxide synthase, inducible isoform X1 [K13241; EC 1.14.13.39]
- Erbb2 (124979806): receptor tyrosine-protein kinase erbB-2 isoform X1 [K05083; EC 2.7.10.1]
- Grin2c (124979849): glutamate receptor ionotropic, NMDA 2C [K05211]
- Erbb4 (124979980): receptor tyrosine-protein kinase erbB-4 isoform X1 [K05085; EC 2.7.10.1]
- Cxcr4 (124980050): C-X-C chemokine receptor type 4 [K04189]
- Sphk1 (124980283): sphingosine kinase 1 isoform X1 [K04718; EC 2.7.1.91]
- Atp2a3 (124980515): sarcoplasmic/endoplasmic reticulum calcium ATPase 3 isoform X1 [K05853; EC 7.2.2.10]
- Adora2b (124980873): adenosine receptor A2b [K04267]
- Casq1 (124981018): calsequestrin 1 [K23468]
- Plcd3 (124981303): 1-phosphatidylinositol 4,5-bisphosphate phosphodiesterase delta-3 isoform X1 [K05857; EC 3.1.4.11]
- Adra1a (124982077): adrenergic receptor alpha-1A [K04135]
- Cacna1c (124982084): voltage-dependent calcium channel L type alpha-1C [K04850]
- Ptk2b (124982353): protein-tyrosine kinase 2-beta isoform X1 [K05871; EC 2.7.10.2]
- Ppp3cc (124982403): serine/threonine-protein phosphatase 2B catalytic subunit gamma isoform isoform X1 [K04348; EC 3.1.3.16]
- Cacna1i (124982472): voltage-dependent calcium channel T type alpha-1I [K04856]
- Pdgfb (124982576): platelet-derived growth factor subunit B [K17386]
- Plcz1 (124982822): 1-phosphatidylinositol 4,5-bisphosphate phosphodiesterase zeta-1-like [K05861; EC 3.1.4.11]
- Erbb3 (124983061): receptor tyrosine-protein kinase erbB-3 [K05084; EC 2.7.10.1]
- Vegfc (124983115): vascular endothelial growth factor C/D [K05449]
- Grin2b (124983215): glutamate receptor ionotropic, NMDA 2B [K05210]
- Adrb3 (124983300): adrenergic receptor beta-3 [K04143]
- Fgf6 (124983367): fibroblast growth factor [K04358]
- Pde1b (124983446): calcium/calmodulin-dependent 3',5'-cyclic nucleotide phosphodiesterase 1B isoform X1 [K13755; EC 3.1.4.17]
- Vdac3 (124983451): voltage-dependent anion channel protein 3 [K15041]
- Fgf23 (124983480): fibroblast growth factor 23 [K22428]
- Fgf20 (124983497): fibroblast growth factor [K04358]
- Itpr2 (124983533): inositol 1,4,5-triphosphate receptor type 2 [K04959]
- Atp2b1 (124983674): plasma membrane calcium-transporting ATPase 1 isoform X1 [K05850; EC 7.2.2.10]
- Fgfr1 (124983698): fibroblast growth factor receptor 1 isoform X1 [K04362; EC 2.7.10.1]
- Fgf17 (124983717): fibroblast growth factor [K04358]
- Slc25a4 (124983822): solute carrier family 25 (mitochondrial adenine nucleotide translocator), member 4/5/6/31 [K05863]
- Avpr1a (124984019): arginine vasopressin receptor 1A [K04226]
- Fgf9 (124984357): fibroblast growth factor [K04358]
- 124984410: myoregulin [K22643]
- Fgfr2 (124984495): fibroblast growth factor receptor 2 isoform X1 [K05093; EC 2.7.10.1]
- Vdac2 (124984706): voltage-dependent anion channel protein 2 [K15040]
- Ppp3cb (124984768): serine/threonine-protein phosphatase 2B catalytic subunit beta isoform isoform X1 [K04348; EC 3.1.3.16]
- Ppif (124984875): peptidyl-prolyl cis-trans isomerase F, mitochondrial [K09565; EC 5.2.1.8]
- Plce1 (124984889): 1-phosphatidylinositol 4,5-bisphosphate phosphodiesterase epsilon-1 isoform X1 [K05860; EC 3.1.4.11]
- Htr2a (124984942): 5-hydroxytryptamine receptor 2 [K04157]
- Cysltr2 (124984995): cysteinyl leukotriene receptor 2 [K04323]
- Htr7 (124985108): 5-hydroxytryptamine receptor 7 [K04163]
- Mcu (124985196): calcium uniporter protein, mitochondrial [K20858]
- Tacr2 (124985208): tachykinin receptor 2 [K04223]
- Asph (124985242): aspartyl/asparaginyl beta-hydroxylase isoform X1 [K00476; EC 1.14.11.16]
- Mrln (124985259): myoregulin [K22643]
- Fgf8 (124985265): fibroblast growth factor [K04358]
- Ednrb (124985305): endothelin receptor type B [K04198]
- Adrb1 (124985454): adrenergic receptor beta-1 [K04141]
- Ret (124985472): proto-oncogene tyrosine-protein kinase receptor Ret isoform X1 [K05126; EC 2.7.10.1]
- Camk2g (124985817): calcium/calmodulin-dependent protein kinase type II subunit gamma isoform X1 [K04515; EC 2.7.11.17]
- Prkacb (124985819): cAMP-dependent protein kinase catalytic subunit beta isoform X1 [K04345; EC 2.7.11.11]
- Flt1 (124985904): vascular endothelial growth factor receptor 1 isoform X1 [K05096; EC 2.7.10.1]
- Ntrk1 (124985938): high affinity nerve growth factor receptor isoform X1 [K03176; EC 2.7.10.1]
- Htr4 (124986375): 5-hydroxytryptamine receptor 4 [K04160]
- Fgfr4 (124986677): LOW QUALITY PROTEIN: fibroblast growth factor receptor 4-like [K05095; EC 2.7.10.1]
- Camk2a (124986742): calcium/calmodulin-dependent protein kinase type II subunit alpha isoform X1 [K04515; EC 2.7.11.17]
- 124986803: platelet-derived growth factor receptor beta isoform X1 [K05089; EC 2.7.10.1]
- Vdac1 (124986880): voltage-dependent anion channel protein 1 [K05862]
- F2r (124986986): coagulation factor II (thrombin) receptor [K03914]
- Adcy2 (124987010): adenylate cyclase type 2 [K08042; EC 4.6.1.1]
- Hrh2 (124987034): histamine receptor H2 [K04150]
- Fgf10 (124987059): fibroblast growth factor [K04358]
- Adrb2 (124987131): adrenergic receptor beta-2 [K04142]
- Gdnf (124987151): glial cell derived neurotrophic factor [K05452]
- Fgf18 (124987153): fibroblast growth factor [K04358]
- Drd1 (124987160): dopamine receptor D1 [K04144]
- Camk4 (124987181): calcium/calmodulin-dependent protein kinase type IV isoform X1 [K05869; EC 2.7.11.17]
- Fgf1 (124987262): fibroblast growth factor 1 [K18496]
- Flt4 (124987325): vascular endothelial growth factor receptor 3 [K05097; EC 2.7.10.1]
- Adra1b (124987385): adrenergic receptor alpha-1B [K04136]
- Trdn (124988083): triadin [K23449]
- Itpr3 (124988553): inositol 1,4,5-trisphosphate receptor type 3 [K04960]
- Pln (124988557): phospholamban [K05852]
- Vegfa (124988567): vascular endothelial growth factor A [K05448]
- Tfeb (124988845): transcription factor EB [K15590]
- Mcoln2 (124989078): mucolipin 2 [K04993]
- 124989192: triadin [K23449]
- Mylk4 (124989613): myosin light chain kinase family member 4-like isoform X1 [K00907; EC 2.7.11.18]
- Grm1 (124989681): metabotropic glutamate receptor 1 isoform X1 [K04603]
- Atp2a2 (124990126): sarcoplasmic/endoplasmic reticulum calcium ATPase 2 [K05853; EC 7.2.2.10]
- Htr5a (124990222): 5-hydroxytryptamine receptor 5 [K04161]
- Adora2a (124990229): adenosine receptor A2a [K04266]
- P2rx7 (124990306): P2X purinoceptor 7 [K05220]
- P2rx4 (124990308): P2X purinoceptor 4 [K05218]
- Adcy1 (124990345): adenylate cyclase type 1 [K08041; EC 4.6.1.1]
- Tpcn1 (124990403): two pore calcium channel protein 1 [K16896]
- P2rx6 (124990415): P2X purinoceptor 6 [K05221]
- Met (124990426): hepatocyte growth factor receptor [K05099; EC 2.7.10.1]
- Pde1c (124990587): calcium/calmodulin-dependent 3',5'-cyclic nucleotide phosphodiesterase 1C isoform X1 [K13755; EC 3.1.4.17]
- Egfr (124990601): epidermal growth factor receptor isoform X1 [K04361; EC 2.7.10.1]
- Nos3 (124990691): nitric oxide synthase, endothelial [K13242; EC 1.14.13.39]
- Camk2b (124990768): calcium/calmodulin-dependent protein kinase type II subunit beta isoform X1 [K04515; EC 2.7.11.17]
- Orai1 (124990787): calcium release-activated calcium channel protein 1 [K16056]
- P2rx2 (124991035): P2X purinoceptor 2 [K05216]
- Nos1 (124991150): nitric oxide synthase, brain isoform X1 [K13240; EC 1.14.13.39]
- Hgf (124991665): hepatocyte growth factor [K05460]
- Chrm2 (124991906): muscarinic acetylcholine receptor M2 [K04130]
- Mylk (124992643): myosin light chain kinase, smooth muscle isoform X1 [K00907; EC 2.7.11.18]
- Mst1r (124992748): macrophage-stimulating protein receptor-like isoform X1 [K05100; EC 2.7.10.1]
- Agtr1 (124992863): type-1 angiotensin II receptor [K04166]
- Mcoln3 (124992963): mucolipin 3 [K04994]
- Mst1 (124993380): hepatocyte growth factor-like protein isoform X1 [K23441]
- Drd5 (124994008): dopamine receptor D5 [K05840]
- Ppp3ca (124994051): serine/threonine-protein phosphatase 2B catalytic subunit alpha isoform isoform X1 [K04348; EC 3.1.3.16]
- Camk2d (124994412): calcium/calmodulin-dependent protein kinase type II subunit delta isoform X1 [K04515; EC 2.7.11.17]
- Stim2 (124994427): stromal interaction molecule 2 [K18196]
- Cd38 (124994506): ADP-ribosyl cyclase/cyclic ADP-ribose hydrolase 1-like [K01242; EC 3.2.2.6, 2.4.99.20]
- Ednra (124994507): endothelin receptor type A [K04197]
- Htr6 (124994553): 5-hydroxytryptamine receptor 6 [K04162]
- Kdr (124994570): vascular endothelial growth factor receptor 2 isoform X1 [K05098; EC 2.7.10.1]
- Slc25a31 (124994584): solute carrier family 25 (mitochondrial adenine nucleotide translocator), member 4/5/6/31 [K05863]
- Cckar (124994624): cholecystokinin A receptor [K04194]
- Tacr3 (124994871): tachykinin receptor 3 [K04224]
- Fgf5 (124994943): fibroblast growth factor [K04358]
- Egf (124994951): epidermal growth factor [K04357]
- Pdgfc (124994986): platelet derived growth factor C/D [K05450]
- Pdgfra (124995024): platelet-derived growth factor receptor alpha [K04363; EC 2.7.10.1]
- Fgfr3 (124995087): fibroblast growth factor receptor 3 isoform X1 [K05094; EC 2.7.10.1]

[Compounds on the reference map, across all species]
ATP; NADH; Calcium cation; Diacylglycerol; 3',5'-Cyclic AMP; D-myo-Inositol 1,4,5-trisphosphate; Sodium cation; Sphingosine 1-phosphate; 1-Phosphatidyl-1D-myo-inositol 3,5-bisphosphate; Cyclic ADP-ribose; Nicotinic acid adenine dinucleotide phosphate

[Related pathways]
- MAPK signaling pathway; Phosphatidylinositol signaling system; Apoptosis; Long-term potentiation; Long-term depression
